IRAK1 recruits IKK complex

Organism: Sus scrofa
Source: Reactome R-SSC-937039; GO: positive regulation of canonical NF-kappaB signal transduction (GO:0043123)

Inferred computationally, by protein orthology, from the curated human pathway; names of forms and residue numbers follow that pathway's proteins.

PMID: 14625308, 16477006, 12856330, 15695821, 18276832, 15767370, 14661019, 18347055

Parent pathway: MyD88 cascade initiated on plasma membrane; MyD88:MAL(TIRAP) cascade initiated on plasma membrane

Steps in order:

Step 1. Pellino binds hp-IRAK1:TRAF6
Equation: TRAF6:hp-IRAK1 [plasma membrane] + p-Pellino-1,2,(3) [cytosol] => TRAF6:hp-IRAK1:Pellino [plasma membrane]
Where:
  TRAF6:hp-IRAK1 = complex of p-2S,S376,T,T209,T387-IRAK1, TRAF6
  p-2S,S376,T,T209,T387-IRAK1: with O-phospho-L-threonine at 387, O-phospho-L-serine at 376, O-phospho-L-threonine at 209, 2 x O-phospho-L-serine, O-phospho-L-threonine
  p-Pellino-1,2,(3) = any of p-PELI1, p-PELI2, phospho-PELI3
  p-PELI1: with phosphorylated residue
  p-PELI2: with phosphorylated residue
  phospho-PELI3: with phosphorylated residue
  TRAF6:hp-IRAK1:Pellino = complex of TRAF6:hp-IRAK1, p-Pellino-1,2,(3)
PMID: 12860405, 18326498, 17675297, 19022706, 17997719, 16884718, 12496252, 15917247
Next: step 2

Step 2. IRAK1 phosphorylates Pellino
Equation: TRAF6:hp-IRAK1:Pellino [plasma membrane] + ATP [cytosol] => ADP [cytosol] + TRAF6:hp-IRAK1:Pellino [plasma membrane]
Enzyme or catalyst: TRAF6:hp-IRAK1:Pellino [plasma membrane], protein kinase activity (active unit: p-2S,S376,T,T209,T387-IRAK1)
PMID: 17675297, 17997719, 19264966
Next: step 3

Step 3. Pellino ubiquitinates hp-IRAK1
Equation: 2 K63polyUb [cytosol] + UBE2N:UBE2V1 [cytosol] + TRAF6:hp-IRAK1:Pellino [plasma membrane] => UBE2N:UBE2V1 [cytosol] + K63-linked polyUb p-IRAK1:TRAF6 [cytosol] + p-Pellino-1,2,(3) [cytosol]
Enzyme or catalyst: TRAF6:hp-IRAK1:Pellino [plasma membrane], ubiquitin-ubiquitin ligase activity (active unit: p-Pellino-1,2,(3))
Where:
  UBE2N:UBE2V1 = complex of UBE2N, UBE2V1
  K63-linked polyUb p-IRAK1:TRAF6 = complex of TRAF6, phospho-K63polyUb-hp-IRAK1 {O-phospho-L-threonine at 209, O-phospho-L-serine at 376, O-phospho-L-threonine at 387, O-phospho-L-threonine, 2 x O-phospho-L-serine, ubiquitinylated lysine at 134, ubiquitinylated lysine at 160}
PMID: 18326498, 17675297, 18724939, 19022706, 17997719, 18180283, 16884718, 18347055
Next: step 4

Step 4. NEMO subunit of IKK complex binds to activated IRAK1
Equation: CHUK:IKBKB:IKBKG + K63-linked polyUb p-IRAK1:TRAF6 => TRAF6:K63-linked polyUb p-IRAK1:IKK complex
Compartment: cytosol
Where:
  CHUK:IKBKB:IKBKG = complex of IKBKB, IKBKG, CHUK
  TRAF6:K63-linked polyUb p-IRAK1:IKK complex = complex of CHUK:IKBKB:IKBKG, K63-linked polyUb p-IRAK1:TRAF6
PMID: 16603398, 19022706, 18180283, 18347055, 16547522

Participating genes (10): A0A5G2QZC6, CHUK, IKBKB, IKBKG, IRAK1, PELI1, PELI2, PELI3, TRAF6, UBE2V1